MapMan bin: Multi-process regulation > SnRK1-kinase regulatory system > SnRK1-activating protein kinase (GRIK)
Species: Quercus lobata
Database: MapMan bin assignment (PLAZA 5.0)
Identifier: 27.3.2
Parent bin: Multi-process regulation > SnRK1-kinase regulatory system

Genes assigned to this bin (1):
- LOC115983595 (serine/threonine-protein kinase GRIK1-like)
